papaverine biosynthesis

Organism: Solanum tuberosum
Source: PotatoCyc table of 20230103 (computationally predicted pathway/genome database)

Identifier: PWY-7363
Pathway class: Isoquinoline and Benzylisoquinoline Alkaloid Biosynthesis
Evidence in the reference record: computational

Summary (from the reference record of this pathway):
Papaverine is a benzylisoquinoline alkaloid that was first discovered in 1848. It is usually found a minor component in most of the opium poppy varieties. Papaverine has several medicinal activities such as antispasmodic [PMID 6529614] and vasodilatory. It has been used in clinic treatment of cerebral vasospasm [PMID 15990041]. Its biosynthetic route was initially proposed almost a century ago however is still controversial and under debate. Mainly there are two proposed routes, the N-demethylation pathway starting from (S)-reticuline as supported by a recent radio tracer study [PMID 20494383], and the (S)-coclaurine-derived pathway, supported by comparative transcriptome evidence [PMID 23738019]. Only three enzymes of the proposed routes have been identified and characterized, namely 7OMT in the N-demethylation pathway, N7OMT in the (S)-coclaurine-derived pathway, and an oxidase catalyzes the last step shared by both routes.

Reaction steps:
1. (S)-coclaurine + a reduced [NADPH-hemoprotein reductase] + dioxygen => 6-O-methylnorlaudanosoline + an oxidized [NADPH-hemoprotein reductase] + H2O (EC 1.14.14; RXN-14879)
   no enzyme is linked to this step in the database
2. S-adenosyl-L-methionine + 6-O-methylnorlaudanosoline => S-adenosyl-L-homocysteine + (S)-norreticuline + H+ (EC 2.1.1.121; 2.1.1.121-RXN)
   no enzyme is linked to this step in the database
3. S-adenosyl-L-methionine + (S)-norreticuline => (S)-norlaudanine + S-adenosyl-L-homocysteine + H+ (EC 2.1.1; RXN-14869)
   no enzyme is linked to this step in the database
4. S-adenosyl-L-methionine + (S)-norlaudanine => (S)-tetrahydropapaverine + S-adenosyl-L-homocysteine + H+ (EC 2.1.1; RXN-14870)
   no enzyme is linked to this step in the database
5. S-adenosyl-L-methionine + (S)-reticuline => H+ + (S)-laudanine + S-adenosyl-L-homocysteine (EC 2.1.1.291; RXN-8700)
   no enzyme is linked to this step in the database
6. S-adenosyl-L-methionine + (S)-laudanine => laudanosine + S-adenosyl-L-homocysteine + H+ (EC 2.1.1; RXN-14834)
   no enzyme is linked to this step in the database
7. laudanosine => (S)-tetrahydropapaverine (RXN-14871)
   no enzyme is linked to this step in the database
8. (S)-tetrahydropapaverine + an oxidized electron carrier => dihydropapaverine + a reduced two electron carrier + H+ (RXN-14872)
   enzyme: tetrahydropapaverine oxidase, encoded by Soltu.DM.02G013290, Soltu.DM.02G018990
   follows step 4
9. dihydropapaverine + an oxidized electron carrier => papaverine + a reduced two electron carrier (RXN-14873)
   enzyme: tetrahydropapaverine oxidase, encoded by Soltu.DM.02G013290, Soltu.DM.02G018990

Genes (2): Soltu.DM.02G013290, Soltu.DM.02G018990
